S-adenosyl-L-methionine biosynthesis in Exophiala xenobiotica

Class: Amino-acid biosynthesis. Proteins placed by automatic annotation (unreviewed entries).

Sub-pathway: S-adenosyl-L-methionine from L-methionine
Step 1 of 1: methionine adenosyltransferase (EC 2.5.1.6). Genes: PV05_00506 (A0A0D2C5S9)
  L-methionine + ATP + H2O = S-adenosyl-L-methionine + phosphate + diphosphate [RHEA:21080]

Not placed at a step:
Other members. Genes: PV05_06281 (A0A0D2EGY1)
